One subsystem of EMBL GEMs Aquitalea pelogenes CCM 7557, a genome-scale metabolic model of Aquitalea pelogenes CCM 7557: 34 reactions and 15 genes.
The model file names no subsystems; reactions are grouped by the subsystem or pathway that their identifiers have in BiGG, VMH, KEGG or MetaCyc, so a group may be only a fragment of its pathway.

1. 4 aminobutyrate reversible transport in via proton symport
   4-Aminobutanoate [extracellular space] + H+ [extracellular space] <=> 4-Aminobutanoate [cytosol] + H+ [cytosol]
   Genes: WP_045847475.1

2. Acetaldehyde reversible transport
   Acetaldehyde [extracellular space] <=> Acetaldehyde [cytosol]
   Genes: none (spontaneous)

3. L arganine reversible transport via proton symport
   L-Arginine [extracellular space] + H+ [extracellular space] => L-Arginine [cytosol] + H+ [cytosol]
   Genes: WP_062787548.1

4. ARGtiDF
   L-Arginine [extracellular space] <=> L-Arginine [cytosol]
   Genes: WP_062789326.1

5. Aspartate transport via proton symport (2 H)
   L-Aspartate [extracellular space] + 2 H+ [extracellular space] => L-Aspartate [cytosol] + 2 H+ [cytosol]
   Genes: WP_045846630.1

6. Benzoate transport (diffusion)
   Benzoate [extracellular space] <=> Benzoate [cytosol]
   Genes: none (spontaneous)

7. Lysine/Cadaverine antiporter
   1,5-Diaminopentane [cytosol] + H+ [extracellular space] + L-Lysine [extracellular space] => H+ [cytosol] + L-Lysine [cytosol] + 1,5-Diaminopentane [extracellular space]

8. LYStiDF
   L-Lysine [extracellular space] <=> L-Lysine [cytosol]
   Genes: WP_062789326.1

9. Choline transport via proton symport
   Choline [extracellular space] + H+ [extracellular space] <=> Choline [cytosol] + H+ [cytosol]
   Genes: WP_082695935.1

10. CO2 transporter via diffusion
   CO2 [extracellular space] <=> CO2 [cytosol]
   Genes: none (spontaneous)

11. Deoxyadenosine transport in via proton symport
   Deoxyadenosine [extracellular space] + H+ [extracellular space] => Deoxyadenosine [cytosol] + H+ [cytosol]
   Genes: WP_062787714.1

12. D lactate transport via proton symport
   H+ [extracellular space] + D-Lactate [extracellular space] <=> H+ [cytosol] + D-Lactate [cytosol]
   Genes: WP_082086460.1

13. Deoxyribose transport via ABC system
   ATP [cytosol] + H2O [cytosol] + Deoxyribose [extracellular space] => ADP [cytosol] + H+ [cytosol] + Phosphate [cytosol] + Deoxyribose [cytosol]

14. Fumarate transport via proton symport (2 H)
   Fumarate [extracellular space] + 2 H+ [extracellular space] => Fumarate [cytosol] + 2 H+ [cytosol]
   Genes: WP_045846630.1

15. Glyceraldehyde facilitated diffusion
   D-Glyceraldehyde [extracellular space] <=> D-Glyceraldehyde [cytosol]

16. Glycolate transport via proton symport, reversible
   Glycolate [extracellular space] + H+ [extracellular space] <=> Glycolate [cytosol] + H+ [cytosol]
   Genes: WP_082086460.1

17. Glycerol transport via channel
   Glycerol [cytosol] <=> Glycerol [extracellular space]
   Genes: WP_045845980.1

18. Glycine reversible transport via proton symport
   Glycine [extracellular space] + H+ [extracellular space] <=> Glycine [cytosol] + H+ [cytosol]
   Genes: WP_082695935.1

19. Guanosine transport in via proton symport
   Guanosine [extracellular space] + H+ [extracellular space] => Guanosine [cytosol] + H+ [cytosol]
   Genes: WP_062787714.1

20. H2O transport via diffusion
   H2O [extracellular space] <=> H2O [cytosol]
   Genes: none (spontaneous)

21. H2St
   Hydrogen sulfide [extracellular space] <=> Hydrogen sulfide [cytosol]
   Genes: none (spontaneous)

22. Potassium reversible transport  via proton symport
   H+ [extracellular space] + Potassium [extracellular space] => H+ [cytosol] + Potassium [cytosol]
   Genes: WP_062787150.1 or WP_062788153.1

23. L lactate reversible transport via proton symport
   H+ [extracellular space] + L-Lactate [extracellular space] <=> H+ [cytosol] + L-Lactate [cytosol]
   Genes: WP_082086460.1

24. Malate transport via proton symport (2 H)
   2 H+ [extracellular space] + L-Malate [extracellular space] => 2 H+ [cytosol] + L-Malate [cytosol]
   Genes: WP_045846630.1

25. Ammonia reversible transport
   Ammonium [extracellular space] <=> Ammonium [cytosol]
   Genes: WP_082696184.1 (can also be spontaneous)

26. O2 transport  diffusion
   O2 [extracellular space] <=> O2 [cytosol]
   Genes: none (spontaneous)

27. Ornithine transport via diffusion
   Ornithine [extracellular space] <=> Ornithine [cytosol]
   Genes: WP_062789326.1

28. Phosphate reversible transport via symport
   H+ [extracellular space] + Phosphate [extracellular space] <=> H+ [cytosol] + Phosphate [cytosol]
   Genes: WP_082696010.1

29. Pantothenate sodium symporter
   Sodium [extracellular space] + (R)-Pantothenate [extracellular space] <=> Sodium [cytosol] + (R)-Pantothenate [cytosol]
   Genes: WP_062790530.1

30. Pyridoxine transport via diffusion
   Pyridoxine [extracellular space] <=> Pyridoxine [cytosol]

31. Spermidine transport out via proton antiport
   Spermidine [cytosol] + H+ [extracellular space] => H+ [cytosol] + Spermidine [extracellular space]
   Genes: WP_062787122.1

32. Succinate transport via proton symport (2 H)
   2 H+ [extracellular space] + Succinate [extracellular space] => 2 H+ [cytosol] + Succinate [cytosol]
   Genes: WP_045846630.1

33. Uracil transport via facilated diffusion
   Uracil [extracellular space] <=> Uracil [cytosol]
   Genes: WP_062788192.1

34. Xanthosine transport in via proton symport
   H+ [extracellular space] + Xanthosine [extracellular space] <=> H+ [cytosol] + Xanthosine [cytosol]
   Genes: WP_062787714.1

Genes: WP_045847475.1, WP_062787548.1, WP_062789326.1, WP_045846630.1, WP_082695935.1, WP_062787714.1, WP_082086460.1, WP_045845980.1, WP_062787150.1, WP_062788153.1, WP_082696184.1, WP_082696010.1, WP_062790530.1, WP_062787122.1, WP_062788192.1

Subsystem: Transport, extracellular